# Naphthalene degradation - Paenibacillus tundrae
KEGG pathway ptun00626
Organism: Paenibacillus tundrae (Prokaryotes > Bacteria > Bacilli > Paenibacillus)
Derived from the reference map by orthology, which does not show that the pathway is active here.
Only part of this genome's gene assignments is listed here.
Class: Metabolism > Xenobiotics biodegradation and metabolism

Reactions:
  1-Hydroxymethylnaphthalene => 1-Naphthaldehyde. 1-Hydroxymethylnaphthalene + NAD+ <=> 1-Naphthaldehyde + NADH + H+ (R06917, EC 1.1.1.1). Catalysed by acetaldehyde dehydrogenase / alcohol dehydrogenase: adhE (V6W81_19260).
  (2-Naphthyl)methanol => 2-Naphthaldehyde. (2-Naphthyl)methanol + NAD+ <=> 2-Naphthaldehyde + NADH + H+ (R06927, EC 1.1.1.1). Catalysed by acetaldehyde dehydrogenase / alcohol dehydrogenase: adhE.
